Tricarboxylic acid cycle in Planococcus salinus

Class: Carbohydrate metabolism. Proteins placed by automatic annotation (unreviewed entries).

Sub-pathway: (S)-malate from fumarate
Step 1 of 1: fumarate hydratase (EC 4.2.1.2). Genes: fumC (EEX84_10815, A0A3M8P674)
  (S)-malate = fumarate + H2O [RHEA:12460]

Sub-pathway: oxaloacetate from (S)-malate (quinone route)
Step 1 of 1: malate dehydrogenase (quinone) (EC 1.1.5.4). Genes: mqo (EEX84_08050, A0A3M8P8B5)
  (S)-malate + a quinone = a quinol + oxaloacetate [RHEA:46012]

Sub-pathway: isocitrate from oxaloacetate
Step 1 of 2: citrate synthase (unknown stereospecificity) (EC 2.3.3.16); citrate (Si)-synthase (EC 2.3.3.1). Genes: EEX84_13300 (A0A3M8P548), citZ (EEX84_00415, A0A3M8PDR5)
  oxaloacetate + acetyl-CoA + H2O = citrate + CoA + H(+) [RHEA:16845]
Step 2 of 2: aconitate hydratase (EC 4.2.1.3). Genes: acnA (EEX84_01890, A0A3M8PBN8)
  citrate = D-threo-isocitrate [RHEA:10336]

Sub-pathway: succinate from succinyl-CoA (ligase route)
Step 1 of 1: succinate--CoA ligase (ADP-forming) (EC 6.2.1.5); succinate--CoA ligase (GDP-forming) (EC 6.2.1.4). Genes: sucD (EEX84_04110, A0A3M8PA78), sucC (EEX84_04115, A0A3M8PAB0)
  succinate + ATP + CoA = succinyl-CoA + ADP + phosphate [RHEA:17661]
  GTP + succinate + CoA = succinyl-CoA + GDP + phosphate [RHEA:22120]

Not placed at a step:
Other members. Genes: EEX84_12445 (A0A3M8P5P2)
